# DNA replication - Brevundimonas vesicularis
KEGG pathway bvc03030
Organism: Brevundimonas vesicularis (Prokaryotes > Bacteria > Alphaproteobacteria > Brevundimonas)
Projected from a reference pathway through KEGG orthologs, so not all of it need apply to this organism.
Class: Genetic Information Processing > Replication and repair

A complex network of interacting proteins and enzymes is required for DNA replication. Generally, DNA replication follows a multistep enzymatic pathway. At the DNA replication fork, a DNA helicase (DnaB or MCM complex) precedes the DNA synthetic machinery and unwinds the duplex parental DNA in cooperation with the SSB or RPA. On the leading strand, replication occurs continuously in a 5 to 3 direction, whereas on the lagging strand, DNA replication occurs discontinuously by synthesis and joining of short Okazaki fragments. In prokaryotes, the leading strand replication apparatus consists of a DNA polymerase (pol III core), a sliding clamp (beta), and a clamp loader (gamma delta complex). The DNA primase (DnaG) is needed to form RNA primers. Normally, during replication of the lagging-strand DNA template, an RNA primer is removed either by an RNase H or by the 5 to 3 exonuclease activity of DNA pol I, and the DNA ligase joins the Okazaki fragments. In eukaryotes, three DNA polymerases (alpha, delta, and epsilon) have been identified. DNA primase forms a permanent complex with DNA polymerase alpha. PCNA and RFC function as a clamp and a clamp loader. FEN 1 and RNase H1 remove the RNA from the Okazaki fragments and DNA ligase I joins the DNA.

Genes
* dnaQ (CEP68_08430): DNA polymerase III subunit epsilon [K02342; EC 2.7.7.7]
* CEP68_00315: DNA polymerase III subunit alpha [K02337; EC 2.7.7.7]
* CEP68_10350: DNA polymerase III subunit gamma/tau [K02343; EC 2.7.7.7]
* CEP68_16035: DNA polymerase III subunit delta' [K02341; EC 2.7.7.7]
* CEP68_08510: DNA polymerase III subunit delta [K02340; EC 2.7.7.7]
* CEP68_15275: DNA polymerase III subunit chi [K02339; EC 2.7.7.7]
* CEP68_10655: DNA polymerase III subunit beta [K02338; EC 2.7.7.7]
* CEP68_01450: replicative DNA helicase [K02314; EC 5.6.2.3]
* CEP68_06185: hypothetical protein [K02314; EC 5.6.2.3]
* CEP68_04615: DNA primase [K02316; EC 2.7.7.101]
* CEP68_02755: single-stranded DNA-binding protein [K03111]
* CEP68_16725: ribonuclease HI [K03469; EC 3.1.26.4]
* CEP68_03030: ribonuclease HII [K03470; EC 3.1.26.4]
* CEP68_08620: DNA polymerase I [K02335; EC 2.7.7.7]
* CEP68_14910: DNA ligase (NAD(+)) LigA [K01972; EC 6.5.1.2]
